Thiamine metabolism - Plantibacter sp. PA-3-X8
KEGG pathway plap00730
Organism: Plantibacter sp. PA-3-X8 (Prokaryotes > Bacteria > Actinomycetota > Plantibacter)
Genes are placed on KEGG's reference pathway by orthology. The organism may not use every step.
Only part of this genome's gene assignments is listed here.
Class: Metabolism > Metabolism of cofactors and vitamins

Thiamine salvage pathway, HMP/HET => TMP (module M00899, complete in this genome):
1) 5-(2-Hydroxyethyl)-4-methylthiazole => 4-Methyl-5-(2-phosphooxyethyl)thiazole. ATP + 5-(2-Hydroxyethyl)-4-methylthiazole <=> ADP + 4-Methyl-5-(2-phosphooxyethyl)thiazole (R04448, EC 2.7.1.50). Catalysed by hydroxyethylthiazole kinase: EAO79_00865.
2) New starting compound: 4-Amino-5-hydroxymethyl-2-methylpyrimidine => 4-Amino-2-methyl-5-(phosphooxymethyl)pyrimidine. ATP + 4-Amino-5-hydroxymethyl-2-methylpyrimidine <=> ADP + 4-Amino-2-methyl-5-(phosphooxymethyl)pyrimidine (R03471, EC 2.7.1.49). Catalysed by hydroxymethylpyrimidine/phosphomethylpyrimidine kinase: EAO79_00855.
3) 4-Amino-2-methyl-5-(phosphooxymethyl)pyrimidine => 4-Amino-5-hydroxymethyl-2-methylpyrimidine diphosphate. ATP + 4-Amino-2-methyl-5-(phosphooxymethyl)pyrimidine <=> ADP + 4-Amino-5-hydroxymethyl-2-methylpyrimidine diphosphate (R04509, EC 2.7.4.7). Catalysed by hydroxymethylpyrimidine/phosphomethylpyrimidine kinase: EAO79_00855.
4) 4-Amino-5-hydroxymethyl-2-methylpyrimidine diphosphate + 4-Methyl-5-(2-phosphooxyethyl)thiazole => Thiamin monophosphate. 4-Amino-5-hydroxymethyl-2-methylpyrimidine diphosphate + 4-Methyl-5-(2-phosphooxyethyl)thiazole <=> Diphosphate + Thiamin monophosphate (R03223, EC 2.5.1.3). Catalysed by thiamine-phosphate pyrophosphorylase: thiE (EAO79_00860).

Thiamine biosynthesis, archaea, AIR (+ NAD+) => TMP/TPP (module M00896, partly present):
1) Glycine + NAD+ => ADP-5-ethyl-4-methylthiazole-2-carboxylate. Reaction R12026.
2) ADP-5-ethyl-4-methylthiazole-2-carboxylate => 2-(2-Carboxy-4-methylthiazol-5-yl)ethyl phosphate. Reaction R10711.
3) New starting compound: Aminoimidazole ribotide => 4-Amino-2-methyl-5-(phosphooxymethyl)pyrimidine. Reaction R03472.
4) 4-Amino-2-methyl-5-(phosphooxymethyl)pyrimidine => 4-Amino-5-hydroxymethyl-2-methylpyrimidine diphosphate. Reaction R04509 (EAO79_00855), as in step 3 of module M00899.
5) 4-Amino-5-hydroxymethyl-2-methylpyrimidine diphosphate + 2-(2-Carboxy-4-methylthiazol-5-yl)ethyl phosphate => Thiamin monophosphate. 4-Amino-5-hydroxymethyl-2-methylpyrimidine diphosphate + 2-(2-Carboxy-4-methylthiazol-5-yl)ethyl phosphate <=> Thiamin monophosphate + Diphosphate + CO2 (R10712, EC 2.5.1.3). Catalysed by thiamine-phosphate pyrophosphorylase: thiE.
6) Thiamin monophosphate => Thiamin diphosphate. ATP + Thiamin monophosphate <=> ADP + Thiamin diphosphate (R00617, EC 2.7.4.16). Catalysed by thiamine-monophosphate kinase: thiL (EAO79_11810).

Further reactions:
* Thiamin monophosphate => Thiamine. Thiamin monophosphate + H2O <=> Thiamine + Orthophosphate (R02135, EC 3.1.3.100). Catalysed by ribosome biogenesis GTPase / thiamine phosphate phosphatase: rsgA (EAO79_16505).
* Thiamin diphosphate => Thiamin monophosphate. Thiamin diphosphate + H2O <=> Thiamin monophosphate + Orthophosphate (R00615, EC 3.6.1.-). Catalysed by ribosome biogenesis GTPase / thiamine phosphate phosphatase: rsgA.
* Thiamin diphosphate => Thiamin triphosphate. Thiamin diphosphate + ADP <=> Thiamin triphosphate + AMP (R11319, EC 2.7.4.3). Catalysed by adenylate kinase: EAO79_09425.
* D-Glyceraldehyde 3-phosphate + Pyruvate => 1-Deoxy-D-xylulose 5-phosphate. Pyruvate + D-Glyceraldehyde 3-phosphate <=> 1-Deoxy-D-xylulose 5-phosphate + CO2 (R05636, EC 2.2.1.7). Catalysed by 1-deoxy-D-xylulose-5-phosphate synthase: dxs (EAO79_13555).
* [Enzyme]-cysteine + L-Cysteine => [Enzyme]-S-sulfanylcysteine. [Enzyme]-cysteine + L-Cysteine <=> [Enzyme]-S-sulfanylcysteine + L-Alanine (R07460, EC 2.8.1.7). Catalysed by cysteine desulfurase: EAO79_11000, EAO79_12225.

Modules complete in this genome:
* Thiamine salvage pathway, HMP/HET => TMP (M00899)
